Receptor: Cxcr1
Organism: Rattus norvegicus
Protein name: C-X-C chemokine receptor type 1

Ligands in cell-cell communication lists:
1. Cxcl1 (Growth-regulated alpha protein): listed by ConnectomeDB2025; inferred from the human pair; PMID 1379593, 8137938, 9373270, 23904157
2. Cxcl2 (C-X-C motif chemokine 2): listed by ConnectomeDB2025; inferred from the human pair; PMID 9260277
3. Cxcl6: listed by ConnectomeDB2025; inferred from the human pair; PMID 10593335, 17197447, 9692902
4. Ppbp: listed by ConnectomeDB2025; inferred from the human pair; PMID 8137938, 9373270